Riboflavin metabolism - Geoalkalibacter halelectricus
KEGG pathway ghc00740
Organism: Geoalkalibacter halelectricus (Prokaryotes > Bacteria > Thermodesulfobacteriota > Geoalkalibacter)
The steps and any description are KEGG's general ones. This genome's genes are matched to them by orthology.
Class: Metabolism > Metabolism of cofactors and vitamins

[Riboflavin biosynthesis, plants and bacteria, GTP => riboflavin/FMN/FAD (module M00125, partly present)]
(1) GTP => 2,5-Diamino-6-(5-phospho-D-ribosylamino)pyrimidin-4(3H)-one. GTP + 4 H2O <=> Formate + 2,5-Diamino-6-(5-phospho-D-ribosylamino)pyrimidin-4(3H)-one + 2 Orthophosphate (R00425, EC 3.5.4.25). Catalysed by 3,4-dihydroxy 2-butanone 4-phosphate synthase / GTP cyclohydrolase II: L9S41_03405.
(2) 2,5-Diamino-6-(5-phospho-D-ribosylamino)pyrimidin-4(3H)-one => 5-Amino-6-(5'-phosphoribosylamino)uracil. 2,5-Diamino-6-(5-phospho-D-ribosylamino)pyrimidin-4(3H)-one + H2O <=> 5-Amino-6-(5'-phosphoribosylamino)uracil + Ammonia (R03459, EC 3.5.4.26). Catalysed by diaminohydroxyphosphoribosylaminopyrimidine deaminase / 5-amino-6-(5-phosphoribosylamino)uracil reductase: ribD (L9S41_03395).
(3) 5-Amino-6-(5'-phosphoribosylamino)uracil => 5-Amino-6-(5'-phospho-D-ribitylamino)uracil. 5-Amino-6-(5'-phospho-D-ribitylamino)uracil + NADP+ <=> 5-Amino-6-(5'-phosphoribosylamino)uracil + NADPH + H+ (R03458, EC 1.1.1.193). Catalysed by diaminohydroxyphosphoribosylaminopyrimidine deaminase / 5-amino-6-(5-phosphoribosylamino)uracil reductase: ribD.
(4) 5-Amino-6-(5'-phospho-D-ribitylamino)uracil => 5-Amino-6-(1-D-ribitylamino)uracil. Reaction R07280. No gene is listed for this step.
(5) New starting compound: D-Ribulose 5-phosphate => L-3,4-Dihydroxybutan-2-one 4-phosphate. D-Ribulose 5-phosphate <=> L-3,4-Dihydroxybutan-2-one 4-phosphate + Formate (R07281, EC 4.1.99.12). Catalysed by 3,4-dihydroxy 2-butanone 4-phosphate synthase / GTP cyclohydrolase II: L9S41_03405.
(6) 5-Amino-6-(1-D-ribitylamino)uracil + L-3,4-Dihydroxybutan-2-one 4-phosphate => 6,7-Dimethyl-8-(D-ribityl)lumazine. 5-Amino-6-(1-D-ribitylamino)uracil + L-3,4-Dihydroxybutan-2-one 4-phosphate <=> 6,7-Dimethyl-8-(D-ribityl)lumazine + 2 H2O + Orthophosphate (R04457, EC 2.5.1.78). Catalysed by 6,7-dimethyl-8-ribityllumazine synthase: ribE (L9S41_03410).
(7) 6,7-Dimethyl-8-(D-ribityl)lumazine => Riboflavin. 2 6,7-Dimethyl-8-(D-ribityl)lumazine <=> Riboflavin + 5-Amino-6-(1-D-ribitylamino)uracil (R00066, EC 2.5.1.9). Catalysed by riboflavin synthase: L9S41_03400.
(8) Riboflavin => FMN. ATP + Riboflavin <=> ADP + FMN (R00549, EC 2.7.1.26). Catalysed by riboflavin kinase / FMN adenylyltransferase: L9S41_07705.
(9) FMN => FAD. ATP + FMN <=> Diphosphate + FAD (R00161, EC 2.7.7.2). Catalysed by riboflavin kinase / FMN adenylyltransferase: L9S41_07705.

[Further reactions]
- Dimethylallyl phosphate + Reduced FMN => Prenylated FMNH2. Dimethylallyl phosphate + Reduced FMN <=> Prenylated FMNH2 + Orthophosphate (R11225, EC 2.5.1.129). Catalysed by flavin prenyltransferase: L9S41_09710.
- Dimethylallyl diphosphate => Dimethylallyl phosphate. Dimethylallyl diphosphate + H2O <=> Dimethylallyl phosphate + Orthophosphate (R12896, EC 3.6.1.-). Catalysed by ADP-ribose diphosphatase: L9S41_00855.
